Formaldehyde degradation in Manganibacter manganicus

Class: One-carbon metabolism. Proteins placed by automatic annotation (unreviewed entries).

Sub-pathway: formate from formaldehyde (H(4)MPT route)
Step 3 of 5: methenyltetrahydromethanopterin cyclohydrolase (EC 3.5.4.27). Genes: mch (BFN67_20565, A0A1V8RPB6)
  5,10-methenyl-5,6,7,8-tetrahydromethanopterin + H2O = N(5)-formyl-5,6,7,8-tetrahydromethanopterin + H(+) [RHEA:19053]
Step 4 of 5: formylmethanofuran--tetrahydromethanopterin N-formyltransferase (EC 2.3.1.101). Genes: ffsA (BFN67_20530, A0A1V8RP69)
  N-formylmethanofuran + 5,6,7,8-tetrahydromethanopterin + H(+) = N(5)-formyl-5,6,7,8-tetrahydromethanopterin + methanofuran [RHEA:18061]
